# Cutin, suberine and wax biosynthesis - Telopea speciosissima (New South Wales waratah)
KEGG pathway tss00073
Organism: Telopea speciosissima (New South Wales waratah) (Eukaryotes > Plants > Eudicots > Protea family)
Projected from a reference pathway through KEGG orthologs, so not all of it need apply to this organism.
Class: Metabolism > Lipid metabolism

[Reactions]
Long-chain aldehyde => Alkane. Long-chain aldehyde <=> Alkane + CO (R09466, EC 4.1.99.5). Catalysed by aldehyde decarbonylase: 122654307, 122658652, 122658661, 122658674, 122658681, 122660051.
Long-chain acyl-CoA + Primary alcohol => Wax ester. Long-chain acyl-CoA + Long-chain alcohol <=> CoA + Wax ester (R13459, EC 2.3.1.75). Catalysed by long-chain-alcohol O-fatty-acyltransferase: 122663927.
Hexadecanoic acid => 16-Hydroxypalmitate. Hexadecanoic acid + [Reduced NADPH---hemoprotein reductase] + Oxygen <=> 16-Hydroxypalmitate + [Oxidized NADPH---hemoprotein reductase] + H2O (R09451, EC 1.14.14.80, 1.14.-.-). Catalysed by fatty acid omega-hydroxylase: 122646645, 122648408, 122655408, 122664722; long-chain fatty acid omega-monooxygenase: 122656937.
Feruloyl-CoA + 16-Hydroxypalmitate => 16-Feruloyloxypalmitate. Feruloyl-CoA + 16-Hydroxypalmitate <=> CoA + 16-Feruloyloxypalmitate (R09106, EC 2.3.1.188). Catalysed by omega-hydroxypalmitate O-feruloyl transferase: 122638324, 122643326, 122651171, 122655680, 122663943, 122667066.
16-Hydroxypalmitate <=> 16-Oxopalmitate (R09448, EC 1.1.-.-). Catalysed by fatty acid omega-hydroxy dehydrogenase: 122666903.
16-Hydroxypalmitate => 10,16-Dihydroxyhexadecanoic acid. 16-Hydroxypalmitate + NADPH + Oxygen + H+ <=> 10,16-Dihydroxyhexadecanoic acid + NADP+ + H2O (R09460, EC 1.14.-.-). Catalysed by cytochrome P450 family 77 subfamily A: 122639436, 122651620, 122657966.
(9Z)-Octadecenoic acid => 18-Hydroxyoleate. (9Z)-Octadecenoic acid + [Reduced NADPH---hemoprotein reductase] + Oxygen <=> 18-Hydroxyoleate + [Oxidized NADPH---hemoprotein reductase] + H2O (R09452, EC 1.14.14.80). Catalysed by long-chain fatty acid omega-monooxygenase: 122649873, 122658389; long-chain fatty acid omega-monooxygenase: 122656937.
18-Hydroxyoleate <=> 18-Oxooleate (R09455, EC 1.1.-.-). Catalysed by fatty acid omega-hydroxy dehydrogenase: 122666903.
18-Hydroxyoleate => 9,10-Epoxy-18-hydroxystearate. 18-Hydroxyoleate + Lipid hydroperoxide <=> 9,10-Epoxy-18-hydroxystearate + Alcohol (R09463, EC 1.11.2.3). Catalysed by peroxygenase: 122646279, 122650964, 122654907, 122656744.
Docosanoic acid => 22-Hydroxydocosanoate. Docosanoic acid + NADPH + Oxygen + H+ <=> 22-Hydroxydocosanoate + NADP+ + H2O (R09454, EC 1.14.-.-). Catalysed by fatty acid omega-hydroxylase: 122646757, 122665332.
22-Hydroxydocosanoate <=> 22-Oxodocosanoate (R09456, EC 1.1.-.-). Catalysed by fatty acid omega-hydroxy dehydrogenase: 122666903.
(9Z)-Octadecenoic acid => 9,10-Epoxystearate. (9Z)-Octadecenoic acid + Lipid hydroperoxide <=> 9,10-Epoxystearate + Alcohol (R09462, EC 1.11.2.3). Catalysed by peroxygenase: 122646279, 122650964, 122654907, 122656744.
9,10-Epoxystearate => 9,10-Epoxy-18-hydroxystearate. 9,10-Epoxystearate + NADPH + Oxygen + H+ <=> 9,10-Epoxy-18-hydroxystearate + NADP+ + H2O (R09453, EC 1.14.-.-). Catalysed by fatty acid omega-hydroxylase: 122641386, 122641410, 122641709, 122643731, 122644214, 122645790, 122645873, 122648536, 122649023, 122649024, 122649455, 122651464, 122652114, 122659415, 122660053.
Long-chain acyl-CoA <=> Wax ester (R09474, EC 2.3.1.20). Catalysed by diacylglycerol/phytol O-acyltransferase: 122658349, 122672650.
Long-chain acyl-CoA => Long-chain alcohol. Long-chain acyl-CoA + 2 NADPH + 2 H+ <=> Long-chain alcohol + 2 NADP+ + CoA (R10104, EC 1.2.1.84). Catalysed by alcohol-forming fatty acyl-CoA reductase: 122638539, 122641768, 122643860, 122647975, 122660939.
